Organism: Flavobacterium johnsoniae UW101. Proteins placed by automatic annotation (unreviewed entries).

Other members. Genes: Fjoh_3411 (A5FED7)

Pathway: L-phenylalanine degradation (amino-acid degradation) in Flavobacterium johnsoniae UW101.
